# RNA processing > organelle machinery > plastidial mRNA stabilisation > ribonucleoprotein (CP31)

Organism: Daucus carota
Source: MapMan bin assignment (PLAZA 5.0)

Genes assigned to this bin (3):
- DCAR_021742
- DCAR_011270
- DCAR_007457

Identifier: 16.11.2.2
Parent bin: RNA processing > organelle machinery > plastidial mRNA stabilisation
